Organism: Clostridium lentum. Proteins placed by automatic annotation (unreviewed entries).

Sub-pathway: AMP from ADP
Step 1 of 1: adenylate kinase (EC 2.7.4.3). Genes: adk (H8R92_09535, A0A8I0AF70)
  AMP + ATP = 2 ADP [RHEA:12973]

Sub-pathway: AMP from adenine
Step 1 of 1: adenine phosphoribosyltransferase (EC 2.4.2.7). Genes: apt (H8R92_03680, A0A8I0A7W9)
  AMP + diphosphate = 5-phospho-alpha-D-ribose 1-diphosphate + adenine [RHEA:16609]

Pathway: AMP biosynthesis via salvage pathway (purine metabolism) in Clostridium lentum.
